FMN biosynthesis in Fibrisoma montanum

Class: Cofactor biosynthesis. Proteins placed by automatic annotation (unreviewed entries).

Sub-pathway: FMN from riboflavin (ATP route)
Step 1 of 1: riboflavin kinase (EC 2.7.1.26); FAD synthase (EC 2.7.7.2). Genes: DYU11_11795 (A0A418MBB0)
  riboflavin + ATP = FMN + ADP + H(+) [RHEA:14357]
  FMN + ATP + H(+) = FAD + diphosphate [RHEA:17237]
